A KEGG organism pathway
Organism: Aspergillus clavatus (Eukaryotes > Fungi > Ascomycetes > Eurotiomycetes)
Projected from a reference pathway through KEGG orthologs, so not all of it need apply to this organism.

Reaction sequence 1
1. L-Tyrosine <=> 3-(4-Hydroxyphenyl)pyruvate. L-Tyrosine + 2-Oxoglutarate <=> 3-(4-Hydroxyphenyl)pyruvate + L-Glutamate (R00734, EC 2.6.1.1, 2.6.1.5, 2.6.1.57, 2.6.1.9). Catalysed by histidinol-phosphate aminotransferase: ACLA_021330; aromatic amino acid aminotransferase I / 2-aminoadipate transaminase: ACLA_073980; aspartate aminotransferase, cytoplasmic: ACLA_030240, ACLA_068740, ACLA_097980; aspartate aminotransferase, mitochondrial: ACLA_049610.
2. 3-(4-Hydroxyphenyl)pyruvate => Homogentisate. 3-(4-Hydroxyphenyl)pyruvate + Oxygen <=> Homogentisate + CO2 (R02521, EC 1.13.11.27). Catalysed by 4-hydroxyphenylpyruvate dioxygenase: ACLA_090330.
3. Homogentisate => 4-Maleylacetoacetate. Homogentisate + Oxygen <=> 4-Maleylacetoacetate (R02519, EC 1.13.11.5). Catalysed by homogentisate 1,2-dioxygenase: ACLA_084540, ACLA_090310.
4. 4-Maleylacetoacetate <=> 4-Fumarylacetoacetate (R03181, EC 5.2.1.2). Catalysed by maleylacetoacetate isomerase: ACLA_090290.
5. 4-Fumarylacetoacetate => Acetoacetate + Fumarate. Acetoacetate + Fumarate <=> 4-Fumarylacetoacetate + H2O (R01364, EC 3.7.1.2). Catalysed by fumarylacetoacetase: ACLA_090300.

Reaction sequence 2 (genes listed for only part of it)
1. L-Tyrosine => 3,4-Dihydroxy-L-phenylalanine. L-Tyrosine + Oxygen <=> 3,4-Dihydroxy-L-phenylalanine + H2O (R00731, EC 1.14.18.1). Catalysed by tyrosinase: ACLA_008160, ACLA_052770, ACLA_059670, ACLA_063650.
2. 3,4-Dihydroxy-L-phenylalanine => Dopamine. 3,4-Dihydroxy-L-phenylalanine <=> Dopamine + CO2 (R02080, EC 4.1.1.28). Catalysed by aromatic-L-amino-acid/L-tryptophan decarboxylase: ACLA_062170.
3. Dopamine => L-Noradrenaline. Reaction R02535. No gene is listed for this step.
4. L-Noradrenaline => L-Adrenaline. Reaction R02533. No gene is listed for this step.

Further reactions
- 3,4-Dihydroxyphenylacetate => Homovanillate. S-Adenosyl-L-methionine + 3,4-Dihydroxyphenylacetate <=> S-Adenosyl-L-homocysteine + Homovanillate (R03304, EC 2.1.1.6). Catalysed by catechol O-methyltransferase: ACLA_010190, ACLA_055840.
- 5,6-Dihydroxyindole => Indole-5,6-quinone. 2 5,6-Dihydroxyindole + Oxygen <=> 2 Indole-5,6-quinone + 2 H2O (R04884, EC 1.14.18.1). Catalysed by tyrosinase: ACLA_008160, ACLA_052770, ACLA_059670, ACLA_063650.
- L-Tyrosine => Tyramine. L-Tyrosine <=> Tyramine + CO2 (R00736, EC 4.1.1.28). Catalysed by aromatic-L-amino-acid/L-tryptophan decarboxylase: ACLA_062170.
- Tyramine => 4-Hydroxyphenylacetaldehyde. Tyramine + H2O + Oxygen <=> 4-Hydroxyphenylacetaldehyde + Ammonia + Hydrogen peroxide (R02382, EC 1.4.3.21). Catalysed by primary-amine oxidase: ACLA_005880, ACLA_010630, ACLA_042070, ACLA_063240.
- 3-Fumarylpyruvate => Pyruvate + Fumarate. 3-Fumarylpyruvate + H2O <=> Fumarate + Pyruvate (R01085, EC 3.7.1.5). Catalysed by acylpyruvate hydrolase: ACLA_036100.
- L-Tyrosine => Dopaquinone. 3,4-Dihydroxy-L-phenylalanine + L-Tyrosine + Oxygen <=> Dopaquinone + 3,4-Dihydroxy-L-phenylalanine + H2O (R02078, EC 1.14.18.1). Catalysed by tyrosinase: ACLA_008160, ACLA_052770, ACLA_059670, ACLA_063650.
- 2,4-Dihydroxyhept-2-enedioate => Succinate semialdehyde. Succinate semialdehyde + Pyruvate <=> 2,4-Dihydroxyhept-2-enedioate (R01647, EC 4.1.2.52). Catalysed by 4-hydroxy-2-oxoheptanedioate aldolase: ACLA_024120.
- Succinate semialdehyde => Succinate. Succinate semialdehyde + NAD+ + H2O <=> Succinate + NADH + H+ (R00713, EC 1.2.1.16). Catalysed by succinate-semialdehyde dehydrogenase / glutarate-semialdehyde dehydrogenase: ACLA_047530.
- Succinate semialdehyde => Succinate. Succinate semialdehyde + NADP+ + H2O <=> Succinate + NADPH + H+ (R00714, EC 1.2.1.16, 1.2.1.79). Catalysed by succinate-semialdehyde dehydrogenase / glutarate-semialdehyde dehydrogenase: ACLA_047530.
- Dopamine => 3,4-Dihydroxyphenylacetaldehyde. Dopamine + H2O + Oxygen <=> 3,4-Dihydroxyphenylacetaldehyde + Ammonia + Hydrogen peroxide (R04300, EC 1.4.3.21). Catalysed by primary-amine oxidase: ACLA_005880, ACLA_010630, ACLA_042070, ACLA_063240.
- Dopamine => 3-Methoxytyramine. S-Adenosyl-L-methionine + Dopamine <=> S-Adenosyl-L-homocysteine + 3-Methoxytyramine (R04301, EC 2.1.1.6). Catalysed by catechol O-methyltransferase: ACLA_010190, ACLA_055840.
- 3,4-Dihydroxymandelate <=> 3-Methoxy-4-hydroxymandelate. S-Adenosyl-L-methionine + 3,4-Dihydroxymandelate <=> S-Adenosyl-L-homocysteine + 3-Methoxy-4-hydroxymandelate (R04887, EC 2.1.1.6). Catalysed by catechol O-methyltransferase: ACLA_010190, ACLA_055840.
- L-Noradrenaline => L-Normetanephrine. S-Adenosyl-L-methionine + L-Noradrenaline <=> S-Adenosyl-L-homocysteine + L-Normetanephrine (R02534, EC 2.1.1.6). Catalysed by catechol O-methyltransferase: ACLA_010190, ACLA_055840.
- L-Adrenaline => L-Metanephrine. S-Adenosyl-L-methionine + L-Adrenaline <=> S-Adenosyl-L-homocysteine + L-Metanephrine (R02920, EC 2.1.1.6). Catalysed by catechol O-methyltransferase: ACLA_010190, ACLA_055840.
- 3,4-Dihydroxyphenylethyleneglycol <=> 3,4-Dihydroxymandelaldehyde. 3,4-Dihydroxyphenylethyleneglycol + NAD+ <=> 3,4-Dihydroxymandelaldehyde + NADH + H+ (R04880, EC 1.1.1.1). Catalysed by S-(hydroxymethyl)glutathione dehydrogenase / alcohol dehydrogenase: ACLA_094350; alcohol dehydrogenase, propanol-preferring: ACLA_006080, ACLA_009560, ACLA_066630, ACLA_069940.
- 3,4-Dihydroxyphenylethyleneglycol => 3-Methoxy-4-hydroxyphenylethyleneglycol. S-Adenosyl-L-methionine + 3,4-Dihydroxyphenylethyleneglycol <=> S-Adenosyl-L-homocysteine + 3-Methoxy-4-hydroxyphenylethyleneglycol (R04881, EC 2.1.1.6). Catalysed by catechol O-methyltransferase: ACLA_010190, ACLA_055840.

This pathway is Tyrosine metabolism - Aspergillus clavatus.
KEGG pathway act00350
Class: Metabolism > Amino acid metabolism

Modules complete in this genome
- Tyrosine degradation, tyrosine => homogentisate (M00044)
